A KEGG organism pathway
Organism: Desulfitobacterium nosdiversum (Prokaryotes > Bacteria > Clostridia > Desulfitobacterium)
Projected from a reference pathway through KEGG orthologs, so not all of it need apply to this organism.
Only part of this genome's gene assignments is listed here.

Genes:
* uvrB (ACHOLT_04485): excinuclease ABC subunit B [K03702]

The pathway described above: Nucleotide excision repair - Desulfitobacterium nosdiversum
KEGG pathway dns03420
Class: Genetic Information Processing > Replication and repair

Nucleotide excision repair (NER) is a mechanism to recognize and repair bulky DNA damage caused by compounds, environmental carcinogens, and exposure to UV-light. In humans hereditary defects in the NER pathway are linked to at least three diseases: xeroderma pigmentosum (XP), Cockayne syndrome (CS), and trichothiodystrophy (TTD). The repair of damaged DNA involves at least 30 polypeptides within two different sub-pathways of NER known as transcription-coupled repair (TCR-NER) and global genome repair (GGR-NER). TCR refers to the expedited repair of lesions located in the actively transcribed strand of genes by RNA polymerase II (RNAP II). In GGR-NER the first step of damage recognition involves XPC-hHR23B complex together with XPE complex (in prokaryotes, uvrAB complex). The following steps of GGR-NER and TCR-NER are similar.
